Organism: Setaria viridis
Source: MapMan bin assignment (PLAZA 5.0)

Voltage-gated calcium cation channel (1):
LOC117856665

Voltage-gated potassium cation channel (10):
- LOC117843976 (potassium channel AKT3)
- LOC117846491 (potassium channel KAT4)
- LOC117849484 (potassium channel AKT2)
- LOC117850637 (potassium channel KAT1)
- LOC117852570 (potassium channel KOR1)
- LOC117855762 (potassium channel KAT2)
- LOC117855845 (potassium channel KAT3)
- LOC117856363 (potassium channel AKT1)
- LOC117856481 (potassium channel KAT6)
- LOC117863658 (potassium channel KOR2)

Voltage-gated potassium cation channel (6):
Sevir.9G087701, LOC117857470, LOC117838219, Sevir.7G297603, LOC117842399, LOC117833773

Cyclic nucleotide-gated cation channel (17):
Sevir.1G014300, LOC117844578, LOC117840900, LOC117863710, LOC117837104, LOC117833835, LOC117853564, LOC117839784, LOC117845300, LOC117840025, LOC117855269, Sevir.6G102732, LOC117852075, LOC117851451, LOC117851037, LOC117843030, LOC117846882

Cation channel (3):
- LOC117838507 (putative ion channel POLLUX-like 2)
- LOC117840546 (probable ion channel CASTOR)
- LOC117856733 (probable ion channel POLLUX)

MapMan bin: Solute transport > channels > VIC superfamily
Identifier: 24.3.2
Parent bin: Solute transport > channels
Child terms with annotated genes: Solute transport > channels > VIC superfamily > voltage-gated calcium cation channel (TPC) (1); Solute transport > channels > VIC superfamily > voltage-gated potassium cation channel (AKT/SKOR/GORK) (10); Solute transport > channels > VIC superfamily > voltage-gated potassium cation channel (TPK/KCO) (6); Solute transport > channels > VIC superfamily > cyclic nucleotide-gated cation channel (CNGC) (17); Solute transport > channels > VIC superfamily > cation channel (DMI1) (3)
